A KEGG organism pathway
Organism: Carica papaya (papaya) (Eukaryotes > Plants > Eudicots > Papaya family)
The steps and any description are KEGG's general ones. This genome's genes are matched to them by orthology.

[Reaction sequence 1]
Step 1: Phosphoenolpyruvate + D-Erythrose 4-phosphate => 2-Dehydro-3-deoxy-D-arabino-heptonate 7-phosphate. Phosphoenolpyruvate + D-Erythrose 4-phosphate + H2O <=> 2-Dehydro-3-deoxy-D-arabino-heptonate 7-phosphate + Orthophosphate (R01826, EC 2.5.1.54). Catalysed by 3-deoxy-7-phosphoheptulonate synthase: 110806557, 110810853, DHS1 (110814430), 110816681.
Step 2: 2-Dehydro-3-deoxy-D-arabino-heptonate 7-phosphate => 3-Dehydroquinate. 2-Dehydro-3-deoxy-D-arabino-heptonate 7-phosphate <=> 3-Dehydroquinate + Orthophosphate (R03083, EC 4.2.3.4). Catalysed by 3-dehydroquinate synthase: 110822136.
Step 3: 3-Dehydroquinate <=> 3-Dehydroshikimate. 3-Dehydroquinate <=> 3-Dehydroshikimate + H2O (R03084, EC 4.2.1.10). Catalysed by 3-dehydroquinate dehydratase / shikimate dehydrogenase: MEE32 (110819906).
Step 4: 3-Dehydroshikimate <=> Shikimate. Shikimate + NADP+ <=> 3-Dehydroshikimate + NADPH + H+ (R02413, EC 1.1.1.25). Catalysed by 3-dehydroquinate dehydratase / shikimate dehydrogenase: MEE32.
Step 5: Shikimate => Shikimate 3-phosphate. ATP + Shikimate <=> ADP + Shikimate 3-phosphate (R02412, EC 2.7.1.71). Catalysed by shikimate kinase: 110806914.
Step 6: Shikimate 3-phosphate <=> 5-O-(1-Carboxyvinyl)-3-phosphoshikimate. Phosphoenolpyruvate + Shikimate 3-phosphate <=> Orthophosphate + 5-O-(1-Carboxyvinyl)-3-phosphoshikimate (R03460, EC 2.5.1.19). Catalysed by 3-phosphoshikimate 1-carboxyvinyltransferase: 110819504.
Step 7: 5-O-(1-Carboxyvinyl)-3-phosphoshikimate => Chorismate. 5-O-(1-Carboxyvinyl)-3-phosphoshikimate <=> Chorismate + Orthophosphate (R01714, EC 4.2.3.5). Catalysed by chorismate synthase: EMB1144 (110814664).

[Reaction sequence 2]
Step 1: Chorismate <=> Prephenate (R01715, EC 5.4.99.5). Catalysed by chorismate mutase: CM2 (110809242), CM3 (110811710).
Step 2: Prephenate => L-Arogenate. Oxaloacetate + L-Arogenate <=> L-Aspartate + Prephenate (R01731, EC 2.6.1.78). Catalysed by bifunctional aspartate aminotransferase and glutamate/aspartate-prephenate aminotransferase: AAT (110819109). Alternatively: L-Arogenate + 2-Oxoglutarate <=> Prephenate + L-Glutamate (R07276, EC 2.6.1.79). Catalysed by bifunctional aspartate aminotransferase and glutamate/aspartate-prephenate aminotransferase: AAT.
Step 3: L-Arogenate => L-Phenylalanine. L-Arogenate <=> L-Phenylalanine + H2O + CO2 (R00691, EC 4.2.1.51, 4.2.1.91). Catalysed by arogenate/prephenate dehydratase: 110811555, 110815588, ADT2 (110825169).

[Reaction sequence 3 (genes listed for only part of it)]
Step 1: Chorismate => Anthranilate. Chorismate + Ammonia <=> Anthranilate + Pyruvate + H2O (R00985, EC 4.1.3.27). Catalysed by anthranilate synthase component I: ASA2 (110810017), 110819369; anthranilate synthase component II: 110823741. Alternatively: Chorismate + L-Glutamine <=> Anthranilate + Pyruvate + L-Glutamate (R00986, EC 4.1.3.27). Catalysed by anthranilate synthase component I: ASA2, 110819369; anthranilate synthase component II: 110823741.
Step 2: Anthranilate <=> N-(5-Phospho-D-ribosyl)anthranilate. N-(5-Phospho-D-ribosyl)anthranilate + Diphosphate <=> Anthranilate + 5-Phospho-alpha-D-ribose 1-diphosphate (R01073, EC 2.4.2.18). Catalysed by anthranilate phosphoribosyltransferase: 110815268.
Step 3: N-(5-Phospho-D-ribosyl)anthranilate <=> 1-(2-Carboxyphenylamino)-1-deoxy-D-ribulose 5-phosphate. Reaction R03509. No gene is listed for this step.
Step 4: 1-(2-Carboxyphenylamino)-1-deoxy-D-ribulose 5-phosphate <=> Indoleglycerol phosphate. 1-(2-Carboxyphenylamino)-1-deoxy-D-ribulose 5-phosphate <=> Indoleglycerol phosphate + CO2 + H2O (R03508, EC 4.1.1.48). Catalysed by indole-3-glycerol phosphate synthase: 110808671.
Step 5: Indoleglycerol phosphate <=> L-Tryptophan. L-Serine + Indoleglycerol phosphate <=> L-Tryptophan + D-Glyceraldehyde 3-phosphate + H2O (R02722, EC 4.2.1.20). Catalysed by tryptophan synthase alpha chain: TSA1 (110814763); tryptophan synthase beta chain: 110806761, TSB1 (110810955); tryptophan synthase beta chain: TSBTYPE2 (110818720).

[Reaction sequence 4]
Step 1: Chorismate <=> Prephenate. Reaction R01715 (CM2, CM3), as in step 1 of reaction sequence 2.
Step 2: Prephenate => Phenylpyruvate. Prephenate <=> Phenylpyruvate + H2O + CO2 (R01373, EC 4.2.1.51, 4.2.1.91). Catalysed by arogenate/prephenate dehydratase: 110811555, 110815588, ADT2.
Step 3: Phenylpyruvate <=> L-Phenylalanine. L-Phenylalanine + 2-Oxoglutarate <=> Phenylpyruvate + L-Glutamate (R00694, EC 2.6.1.1, 2.6.1.5, 2.6.1.9). Catalysed by aspartate aminotransferase, chloroplastic: ASP5 (110820879); tyrosine aminotransferase: TAT7 (110808937), 110811978; histidinol-phosphate aminotransferase: 110816774; aspartate aminotransferase, cytoplasmic: ASP3 (110812471); aspartate aminotransferase, mitochondrial: 110811613, ASP1 (110814752); bifunctional aspartate aminotransferase and glutamate/aspartate-prephenate aminotransferase: AAT.

[Further reactions]
* 3-(4-Hydroxyphenyl)pyruvate <=> L-Tyrosine. L-Tyrosine + 2-Oxoglutarate <=> 3-(4-Hydroxyphenyl)pyruvate + L-Glutamate (R00734, EC 2.6.1.1, 2.6.1.5, 2.6.1.9). Catalysed by aspartate aminotransferase, chloroplastic: ASP5; tyrosine aminotransferase: TAT7, 110811978; histidinol-phosphate aminotransferase: 110816774; aspartate aminotransferase, cytoplasmic: ASP3; aspartate aminotransferase, mitochondrial: 110811613, ASP1; bifunctional aspartate aminotransferase and glutamate/aspartate-prephenate aminotransferase: AAT.
* L-Arogenate => L-Tyrosine. L-Arogenate + NADP+ <=> L-Tyrosine + CO2 + NADPH + H+ (R00733, EC 1.3.1.78). Catalysed by arogenate dehydrogenase (NADP+), plant: 110821063, 110821065, 110826128.
* Indoleglycerol phosphate <=> Indole. Indoleglycerol phosphate <=> Indole + D-Glyceraldehyde 3-phosphate (R02340, EC 4.2.1.20). Catalysed by tryptophan synthase alpha chain: TSA1; tryptophan synthase beta chain: 110806761, TSB1; tryptophan synthase beta chain: TSBTYPE2.
* Indole => L-Tryptophan. L-Serine + Indole <=> L-Tryptophan + H2O (R00674, EC 4.2.1.20). Catalysed by tryptophan synthase alpha chain: TSA1; tryptophan synthase beta chain: 110806761, TSB1; tryptophan synthase beta chain: TSBTYPE2.

Name of this pathway: Phenylalanine, tyrosine and tryptophan biosynthesis - Carica papaya (papaya)
KEGG pathway cpap00400
Class: Metabolism > Amino acid metabolism

[Modules complete in this genome]
* Shikimate pathway, phosphoenolpyruvate + erythrose-4P => chorismate (M00022)
* Tyrosine biosynthesis, chorismate => arogenate => tyrosine (M00040)
* Phenylalanine biosynthesis, chorismate => arogenate => phenylalanine (M00910)
